Organism: Ananas comosus
Source: MapMan bin assignment (PLAZA 5.0)

Genes assigned to this bin (1):
- LOC109720530 (50S ribosomal protein L35, chloroplastic)

MapMan bin: Protein biosynthesis > organelle machinery > plastidial ribosome > large ribosomal subunit proteome > component psRPL35
Identifier: 17.7.2.1.30
Parent bin: Protein biosynthesis > organelle machinery > plastidial ribosome > large ribosomal subunit proteome
